Pathway: Phosphatidylinositol signaling system - Herpailurus yagouaroundi (jaguarundi)
KEGG pathway pyu04070
Organism: Herpailurus yagouaroundi (jaguarundi) (Eukaryotes > Animals > Mammals > Carnivora)
Projected from a reference pathway through KEGG orthologs, so not all of it need apply to this organism.
Class: Environmental Information Processing > Signal transduction

[Reactions]
- 1D-myo-Inositol 3-phosphate => myo-Inositol. 1D-myo-Inositol 3-phosphate + H2O <=> myo-Inositol + Orthophosphate (R01187, EC 3.1.3.25). Catalysed by myo-inositol-1(or 4)-monophosphatase: IMPA2 (121033202), IMPA1 (121038055).
- myo-Inositol + CDP-diacylglycerol => 1-Phosphatidyl-D-myo-inositol. CDP-diacylglycerol + myo-Inositol <=> CMP + 1-Phosphatidyl-D-myo-inositol (R01802, EC 2.7.8.11). Catalysed by CDP-diacylglycerol--inositol 3-phosphatidyltransferase: CDIPT (121022160).
- 1-Phosphatidyl-D-myo-inositol => 1,2-Diacyl-sn-glycerol + Inositol 1-phosphate. 1-Phosphatidyl-D-myo-inositol + H2O <=> Inositol 1-phosphate + 1,2-Diacyl-sn-glycerol (R03332, EC 3.1.4.11). Catalysed by phosphatidylinositol phospholipase C, gamma-1: PLCG1 (121012188); phosphatidylinositol phospholipase C, delta: PLCD4 (121031073), PLCD1 (121033459), PLCD3 (121045124); phosphatidylinositol phospholipase C, beta: PLCB1 (121012476), PLCB4 (121012479), PLCB3 (121023937), PLCB2 (121041495); phosphatidylinositol phospholipase C, gamma-2: PLCG2 (121009974); phosphatidylinositol phospholipase C, epsilon: PLCE1 (121037018); phosphatidylinositol phospholipase C, zeta: PLCZ1 (121038860).
- Inositol 1-phosphate => myo-Inositol. Inositol 1-phosphate + H2O <=> myo-Inositol + Orthophosphate (R01185, EC 3.1.3.25). Catalysed by myo-inositol-1(or 4)-monophosphatase: IMPA2, IMPA1.
- 1,2-Diacyl-sn-glycerol => Phosphatidate. ATP + 1,2-Diacyl-sn-glycerol <=> ADP + Phosphatidate (R02240, EC 2.7.1.107). Catalysed by diacylglycerol kinase (ATP): DGKH (121013016), DGKD (121014402), DGKK (121026113), DGKI (121028278), DGKB (121028680), DGKG (121034112), DGKA (121040955), DGKZ (121043472), DGKQ (121044229), DGKE (121044749).
- Phosphatidate => CDP-diacylglycerol. CTP + Phosphatidate <=> Diphosphate + CDP-diacylglycerol (R01799, EC 2.7.7.41). Catalysed by phosphatidate cytidylyltransferase: CDS2 (121012457), CDS1 (121033159).
- 1-Phosphatidyl-D-myo-inositol => 1-Phosphatidyl-1D-myo-inositol 4-phosphate. ATP + 1-Phosphatidyl-D-myo-inositol <=> ADP + 1-Phosphatidyl-1D-myo-inositol 4-phosphate (R03361, EC 2.7.1.67). Catalysed by phosphatidylinositol 4-kinase A: PI4KA (121023032); phosphatidylinositol 4-kinase type 2: PI4K2A (121037073), PI4K2B (121037359); phosphatidylinositol 4-kinase B: PI4KB (121021090).
- 1-Phosphatidyl-1D-myo-inositol 4-phosphate => 1-Phosphatidyl-D-myo-inositol 4,5-bisphosphate. ATP + 1-Phosphatidyl-1D-myo-inositol 4-phosphate <=> ADP + 1-Phosphatidyl-D-myo-inositol 4,5-bisphosphate (R03469, EC 2.7.1.68). Catalysed by 1-phosphatidylinositol-4-phosphate 5-kinase: PIP5K1B (121013664), PIP5K1A (121021060), PIP5K1C (121021402).
- 1-Phosphatidyl-D-myo-inositol 4,5-bisphosphate => D-myo-Inositol 1,4,5-trisphosphate + 1,2-Diacyl-sn-glycerol. 1-Phosphatidyl-D-myo-inositol 4,5-bisphosphate + H2O <=> D-myo-Inositol 1,4,5-trisphosphate + 1,2-Diacyl-sn-glycerol (R03435, EC 3.1.4.11). Catalysed by phosphatidylinositol phospholipase C, gamma-1: PLCG1; phosphatidylinositol phospholipase C, delta: PLCD4, PLCD1, PLCD3; phosphatidylinositol phospholipase C, beta: PLCB1, PLCB4, PLCB3, PLCB2; phosphatidylinositol phospholipase C, gamma-2: PLCG2; phosphatidylinositol phospholipase C, epsilon: PLCE1; phosphatidylinositol phospholipase C, zeta: PLCZ1.
- D-myo-Inositol 1,4,5-trisphosphate => 1D-myo-Inositol 1,4-bisphosphate. D-myo-Inositol 1,4,5-trisphosphate + H2O <=> 1D-myo-Inositol 1,4-bisphosphate + Orthophosphate (R03394, EC 3.1.3.56). Catalysed by inositol polyphosphate 5-phosphatase INPP5A: INPP5A (121037491).
- 1D-myo-Inositol 1,4-bisphosphate => myo-Inositol 4-phosphate. 1D-myo-Inositol 1,3,4-trisphosphate + H2O <=> D-myo-Inositol 3,4-bisphosphate + Orthophosphate (R03427, EC 3.1.3.57). Catalysed by inositol polyphosphate 1-phosphatase: INPP1 (121030826).
- myo-Inositol 4-phosphate => myo-Inositol. myo-Inositol 4-phosphate + H2O <=> myo-Inositol + Orthophosphate (R01186, EC 3.1.3.25). Catalysed by myo-inositol-1(or 4)-monophosphatase: IMPA2, IMPA1.
- D-myo-Inositol 1,4,5-trisphosphate => 1D-myo-Inositol 1,3,4,5-tetrakisphosphate. ATP + D-myo-Inositol 1,4,5-trisphosphate <=> ADP + 1D-myo-Inositol 1,3,4,5-tetrakisphosphate (R03433, EC 2.7.1.127). Catalysed by 1D-myo-inositol-triphosphate 3-kinase: ITPKC (121011430), ITPKB (121015007), ITPKA (121041543).
- 1D-myo-Inositol 1,3,4,5-tetrakisphosphate => 1D-myo-Inositol 1,3,4-trisphosphate. 1D-myo-Inositol 1,3,4,5-tetrakisphosphate + H2O <=> 1D-myo-Inositol 1,3,4-trisphosphate + Orthophosphate (R03430, EC 3.1.3.56). Catalysed by inositol polyphosphate 5-phosphatase INPP5A: INPP5A.
- 1D-myo-Inositol 1,3,4-trisphosphate => D-myo-Inositol 3,4-bisphosphate. 1D-myo-Inositol 1,4-bisphosphate + H2O <=> myo-Inositol 4-phosphate + Orthophosphate (R03393, EC 3.1.3.57). Catalysed by inositol polyphosphate 1-phosphatase: INPP1.
- 1D-myo-Inositol 1,3,4-trisphosphate => 1D-myo-Inositol 1,3,4,6-tetrakisphosphate. ATP + 1D-myo-Inositol 1,3,4-trisphosphate <=> ADP + 1D-myo-Inositol 1,3,4,6-tetrakisphosphate (R03429, EC 2.7.1.159). Catalysed by inositol-1,3,4-trisphosphate 5/6-kinase / inositol-tetrakisphosphate 1-kinase: ITPK1 (121032216).
- 1D-myo-Inositol 1,3,4,6-tetrakisphosphate => 1D-myo-Inositol 1,3,4,5,6-pentakisphosphate. ATP + 1D-myo-Inositol 1,3,4,6-tetrakisphosphate <=> ADP + 1D-myo-Inositol 1,3,4,5,6-pentakisphosphate (R03478, EC 2.7.1.140). Catalysed by inositol-polyphosphate multikinase: IPMK (121036629).
- Phytic acid => 1-Diphosinositol pentakisphosphate. ATP + Phytic acid <=> ADP + 1-Diphosinositol pentakisphosphate (R05799, EC 2.7.4.24). Catalysed by inositol-hexakisphosphate/diphosphoinositol-pentakisphosphate 1-kinase: PPIP5K2 (121012282), PPIP5K1 (121041599).
- 1-Diphosinositol pentakisphosphate => 1D-myo-Inositol 1,5-bis(diphosphate) 2,3,4,6-tetrakisphosphate. ATP + 1-Diphosinositol pentakisphosphate <=> ADP + 1D-myo-Inositol 1,5-bis(diphosphate) 2,3,4,6-tetrakisphosphate (R10548, EC 2.7.4.21). Catalysed by inositol-hexakisphosphate 5-kinase: IP6K2 (121011167), IP6K1 (121011209), IP6K3 (121029299).
- Phytic acid => 5-PP-InsP5. ATP + Phytic acid <=> ADP + 5-PP-InsP5 (R09087, EC 2.7.4.21). Catalysed by inositol-hexakisphosphate 5-kinase: IP6K2, IP6K1, IP6K3.
- 5-PP-InsP5 => 1D-myo-Inositol 1,5-bis(diphosphate) 2,3,4,6-tetrakisphosphate. ATP + 5-PP-InsP5 <=> ADP + 1D-myo-Inositol 1,5-bis(diphosphate) 2,3,4,6-tetrakisphosphate (R08964, EC 2.7.4.24). Catalysed by inositol-hexakisphosphate/diphosphoinositol-pentakisphosphate 1-kinase: PPIP5K2, PPIP5K1.
- 1D-myo-Inositol 1,3,4-trisphosphate => D-myo-Inositol 1,3-bisphosphate. 1D-myo-Inositol 1,3,4-trisphosphate + H2O <=> D-myo-Inositol 1,3-bisphosphate + Orthophosphate (R10950, EC 3.1.3.66). Catalysed by inositol polyphosphate-4-phosphatase: INPP4A (121016396), INPP4B (121029252).
- D-myo-Inositol 1,3-bisphosphate => Inositol 1-phosphate. D-myo-Inositol 1,3-bisphosphate + H2O <=> Inositol 1-phosphate + Orthophosphate (R03330, EC 3.1.3.64). Catalysed by myotubularin: MTM1 (121025018).
- 1D-myo-Inositol 1,3,4,5-tetrakisphosphate => 1D-myo-Inositol 1,3,4,5,6-pentakisphosphate. ATP + 1D-myo-Inositol 1,3,4,5-tetrakisphosphate <=> ADP + 1D-myo-Inositol 1,3,4,5,6-pentakisphosphate (R10953, EC 2.7.1.151). Catalysed by inositol-polyphosphate multikinase: IPMK.
- D-myo-Inositol 1,4,5-trisphosphate => 1D-myo-Inositol 1,4,5,6-tetrakisphosphate. ATP + D-myo-Inositol 1,4,5-trisphosphate <=> ADP + 1D-myo-Inositol 1,4,5,6-tetrakisphosphate (R05800, EC 2.7.1.151). Catalysed by inositol-polyphosphate multikinase: IPMK.
- 1D-myo-Inositol 1,4,5,6-tetrakisphosphate => 1D-myo-Inositol 1,3,4,5,6-pentakisphosphate. ATP + 1D-myo-Inositol 1,4,5,6-tetrakisphosphate <=> ADP + 1D-myo-Inositol 1,3,4,5,6-pentakisphosphate (R05801, EC 2.7.1.151). Catalysed by inositol-polyphosphate multikinase: IPMK.
- 1-Phosphatidyl-D-myo-inositol 4,5-bisphosphate => 1-Phosphatidyl-1D-myo-inositol 4-phosphate. 1-Phosphatidyl-D-myo-inositol 4,5-bisphosphate + H2O <=> 1-Phosphatidyl-1D-myo-inositol 4-phosphate + Orthophosphate (R04404, EC 3.1.3.36). Catalysed by inositol polyphosphate 5-phosphatase INPP5B/F: OCRL (121025582), INPP5B (121026873); inositol polyphosphate 5-phosphatase INPP5E: INPP5E (121022861); synaptojanin: SYNJ2 (121013252), SYNJ1 (121036002).
- 1-Phosphatidyl-1D-myo-inositol 4-phosphate => 1-Phosphatidyl-1D-myo-inositol 3,4-bisphosphate. ATP + 1-Phosphatidyl-1D-myo-inositol 4-phosphate <=> ADP + 1-Phosphatidyl-1D-myo-inositol 3,4-bisphosphate (R05795, EC 2.7.1.154). Catalysed by phosphatidylinositol-4-phosphate 3-kinase: PIK3C2B (121021677), PIK3C2G (121038861), PIK3C2A (121043709); phosphoinositide-3-kinase regulatory subunit alpha/beta/delta: PIK3R2 (121011002), PIK3R1 (121014969), PIK3R3 (121027050).
- 1-Phosphatidyl-1D-myo-inositol 3,4-bisphosphate => 1-Phosphatidyl-1D-myo-inositol 3-phosphate. D-myo-Inositol 3,4-bisphosphate + H2O <=> 1D-myo-Inositol 3-phosphate + Orthophosphate (R04372, EC 3.1.3.66). Catalysed by inositol polyphosphate-4-phosphatase: INPP4A, INPP4B.
- 1-Phosphatidyl-1D-myo-inositol 3-phosphate => 1-Phosphatidyl-D-myo-inositol. 1-Phosphatidyl-1D-myo-inositol 3-phosphate + H2O <=> 1-Phosphatidyl-D-myo-inositol + Orthophosphate (R03363, EC 3.1.3.64, 3.1.3.67). Catalysed by myotubularin: MTM1; phosphatidylinositol-3,4,5-trisphosphate 3-phosphatase and dual-specificity protein phosphatase PTEN: PTEN (121016570).
- 1-Phosphatidyl-D-myo-inositol => 1-Phosphatidyl-1D-myo-inositol 3-phosphate. ATP + 1-Phosphatidyl-D-myo-inositol <=> ADP + 1-Phosphatidyl-1D-myo-inositol 3-phosphate (R03362, EC 2.7.1.137, 2.7.1.154). Catalysed by phosphatidylinositol 3-kinase: PIK3C3 (121032993); phosphatidylinositol-4-phosphate 3-kinase: PIK3C2B, PIK3C2G, PIK3C2A; phosphoinositide-3-kinase regulatory subunit alpha/beta/delta: PIK3R2, PIK3R1, PIK3R3.
- 1-Phosphatidyl-1D-myo-inositol 3-phosphate => 1-Phosphatidyl-1D-myo-inositol 3,5-bisphosphate. ATP + 1-Phosphatidyl-1D-myo-inositol 3-phosphate <=> ADP + 1-Phosphatidyl-1D-myo-inositol 3,5-bisphosphate (R05802, EC 2.7.1.150). Catalysed by 1-phosphatidylinositol-3-phosphate 5-kinase: PIKFYVE (121030992).
- 1-Phosphatidyl-1D-myo-inositol 3,5-bisphosphate => 1-Phosphatidyl-1D-myo-inositol 5-phosphate. 1-Phosphatidyl-1D-myo-inositol 3,5-bisphosphate + H2O <=> 1-Phosphatidyl-1D-myo-inositol 5-phosphate + Orthophosphate (R10928, EC 3.1.3.95). Catalysed by myotubularin: MTM1; myotubularin-related protein 1/2: MTMR1 (121025007), MTMR2 (121039455); myotubularin-related protein 3/4: MTMR3 (121022644), MTMR4 (121044716); myotubularin-related protein 6/7/8: MTMR6 (121012747), MTMR8 (121024900), MTMR7 (121039731); myotubularin-related protein 14: MTMR14 (121041285).
- 1-Phosphatidyl-1D-myo-inositol 5-phosphate => 1-Phosphatidyl-D-myo-inositol 4,5-bisphosphate. ATP + 1-Phosphatidyl-1D-myo-inositol 5-phosphate <=> ADP + 1-Phosphatidyl-D-myo-inositol 4,5-bisphosphate (R05803, EC 2.7.1.149). Catalysed by 1-phosphatidylinositol-5-phosphate 4-kinase: PIP4K2A (121014721), PIP4K2C (121040869), PIP4K2B (121044891).
- 1-Phosphatidyl-D-myo-inositol 4,5-bisphosphate => Phosphatidylinositol-3,4,5-trisphosphate. ATP + 1-Phosphatidyl-D-myo-inositol 4,5-bisphosphate <=> ADP + Phosphatidylinositol-3,4,5-trisphosphate (R04545, EC 2.7.1.153). Catalysed by phosphatidylinositol-4,5-bisphosphate 3-kinase catalytic subunit alpha/beta/delta: PIK3CD (121020585), PIK3CB (121033733), PIK3CA (121034018); phosphoinositide-3-kinase regulatory subunit alpha/beta/delta: PIK3R2, PIK3R1, PIK3R3.
- Phosphatidylinositol-3,4,5-trisphosphate => 1-Phosphatidyl-D-myo-inositol 4,5-bisphosphate. Phosphatidylinositol-3,4,5-trisphosphate + H2O <=> 1-Phosphatidyl-D-myo-inositol 4,5-bisphosphate + Orthophosphate (R04513, EC 3.1.3.67). Catalysed by phosphatidylinositol-3,4,5-trisphosphate 3-phosphatase and dual-specificity protein phosphatase PTEN: PTEN.
- 1-Phosphatidyl-D-myo-inositol 4,5-bisphosphate => 1-Phosphatidyl-1D-myo-inositol 5-phosphate. 1-Phosphatidyl-D-myo-inositol 4,5-bisphosphate + H2O <=> 1-Phosphatidyl-1D-myo-inositol 5-phosphate + Orthophosphate (R08981, EC 3.1.3.78). Catalysed by phosphatidylinositol-4,5-bisphosphate 4-phosphatase: PIP4P1 (121031403), PIP4P2 (121042685).
- Phosphatidylinositol-3,4,5-trisphosphate => 1-Phosphatidyl-1D-myo-inositol 3,4-bisphosphate. Phosphatidylinositol-3,4,5-trisphosphate + H2O <=> 1-Phosphatidyl-1D-myo-inositol 3,4-bisphosphate + Orthophosphate (R09827, EC 3.1.3.36, 3.1.3.86). Catalysed by inositol polyphosphate 5-phosphatase INPP5B/F: OCRL, INPP5B; phosphatidylinositol-3,4,5-trisphosphate 5-phosphatase 1: INPP5D (121014410); phosphatidylinositol-3,4,5-trisphosphate 5-phosphatase 2: INPPL1 (121039228); inositol polyphosphate 5-phosphatase INPP5E: INPP5E; synaptojanin: SYNJ2, SYNJ1.
- 1-Phosphatidyl-1D-myo-inositol 3,4-bisphosphate => 1-Phosphatidyl-1D-myo-inositol 4-phosphate. 1-Phosphatidyl-1D-myo-inositol 3,4-bisphosphate + H2O <=> 1-Phosphatidyl-1D-myo-inositol 4-phosphate + Orthophosphate (R06875, EC 3.1.3.64). Catalysed by myotubularin: MTM1.
- 1-Phosphatidyl-1D-myo-inositol 4-phosphate => 1,2-Diacyl-sn-glycerol + 1D-myo-Inositol 1,4-bisphosphate. 1-Phosphatidyl-1D-myo-inositol 4-phosphate + H2O <=> 1D-myo-Inositol 1,4-bisphosphate + 1,2-Diacyl-sn-glycerol (R10952, EC 3.1.4.11). Catalysed by phosphatidylinositol phospholipase C, gamma-1: PLCG1; phosphatidylinositol phospholipase C, delta: PLCD4, PLCD1, PLCD3; phosphatidylinositol phospholipase C, beta: PLCB1, PLCB4, PLCB3, PLCB2; phosphatidylinositol phospholipase C, gamma-2: PLCG2; phosphatidylinositol phospholipase C, epsilon: PLCE1; phosphatidylinositol phospholipase C, zeta: PLCZ1.
- 1-Phosphatidyl-1D-myo-inositol 4-phosphate => 1-Phosphatidyl-D-myo-inositol. 1-Phosphatidyl-1D-myo-inositol 4-phosphate + H2O <=> 1-Phosphatidyl-D-myo-inositol + Orthophosphate (R11680, EC 3.1.3.-). Catalysed by phosphatidylinositol 4-phosphatase: SACM1L (121011092); phosphatidylinositol 4-phosphatase: INPP5F (121037305).
- 1-Phosphatidyl-D-myo-inositol => 1-Phosphatidyl-1D-myo-inositol 5-phosphate. ATP + 1-Phosphatidyl-D-myo-inositol <=> ADP + 1-Phosphatidyl-1D-myo-inositol 5-phosphate (R10951, EC 2.7.1.150). Catalysed by 1-phosphatidylinositol-3-phosphate 5-kinase: PIKFYVE.

[Other genes on the map]
- 121014870: calmodulin-like protein 3 [K02183]
- 121014873: calmodulin-like [K02183]
- PRKCA (121015308): protein kinase C alpha type isoform X1 [K02677; EC 2.7.11.13]
- CALM2 (121016318): calmodulin-2 [K02183]
- CALM3 (121018659): calmodulin-3 isoform X1 [K02183]
- PRKCG (121018827): protein kinase C gamma type isoform X1 [K19663; EC 2.7.11.13]
- CALML6 (121019338): calmodulin-like protein 6 [K02183]
- PRKCB (121019369): protein kinase C beta type isoform X1 [K19662; EC 2.7.11.13]
- ITPR3 (121029298): inositol 1,4,5-trisphosphate receptor type 3 isoform X1 [K04960]
- CALM1 (121032181): calmodulin-1 [K02183]
- BPNT2 (121038303): Golgi-resident adenosine 3',5'-bisphosphate 3'-phosphatase [K15759; EC 3.1.3.7]
- ITPR2 (121038795): inositol 1,4,5-trisphosphate receptor type 2 isoform X1 [K04959]
- ITPR1 (121041326): inositol 1,4,5-trisphosphate receptor type 1 isoform X1 [K04958]
- CALML4 (121041895): LOW QUALITY PROTEIN: calmodulin-like protein 4 [K02183]

[Compounds on the reference map, across all species]
Calcium cation; myo-Inositol; CDP-diacylglycerol; Phosphatidate; 1,2-Diacyl-sn-glycerol; Inositol 1-phosphate; 1-Phosphatidyl-D-myo-inositol; Phytic acid; 1D-myo-Inositol 1,4-bisphosphate; 1D-myo-Inositol 1,3,4-trisphosphate; D-myo-Inositol 1,4,5-trisphosphate; 1D-myo-Inositol 1,3,4,5-tetrakisphosphate; 1-Phosphatidyl-1D-myo-inositol 4-phosphate; 1D-myo-Inositol 1,3,4,5,6-pentakisphosphate; myo-Inositol 4-phosphate; 1D-myo-Inositol 3-phosphate; D-myo-Inositol 1,3-bisphosphate; D-myo-Inositol 3,4-bisphosphate; 1D-myo-Inositol 1,3,4,6-tetrakisphosphate; 1-Phosphatidyl-1D-myo-inositol 3-phosphate; 1-Phosphatidyl-D-myo-inositol 4,5-bisphosphate; Phosphatidylinositol-3,4,5-trisphosphate; 1-Diphosinositol pentakisphosphate; 5-PP-InsP5; 1-Phosphatidyl-1D-myo-inositol 3,4-bisphosphate; 1D-myo-Inositol 1,4,5,6-tetrakisphosphate; 1-Phosphatidyl-1D-myo-inositol 3,5-bisphosphate; 1-Phosphatidyl-1D-myo-inositol 5-phosphate; 1D-myo-Inositol 1,5-bis(diphosphate) 2,3,4,6-tetrakisphosphate

[Related pathways]
- Calcium signaling pathway; Endocytosis; PI3K-Akt signaling pathway; Focal adhesion
